A KEGG organism pathway
Organism: Rickettsia slovaca D-CWPP (Prokaryotes > Bacteria > Alphaproteobacteria > Rickettsia)
Projected from a reference pathway through KEGG orthologs, so not all of it need apply to this organism.

Genes
- secY (MC3_05505): preprotein translocase subunit SecY [K03076]
- secE (MC3_01015): preprotein translocase subunit SecE [K03073]
- secG (MC3_00665): preprotein translocase subunit SecG [K03075]
- secD (MC3_04995): preprotein translocase subunit SecD [K03072]
- secF (MC3_00900): preprotein translocase subunit SecF [K03074]
- yajC (MC3_04990): preprotein translocase subunit YajC [K03210]
- MC3_00450: membrane protein insertase [K03217]
- MC3_04925: preprotein translocase subunit SecA [K03070; EC 7.4.2.8]
- MC3_00615: preprotein translocase subunit SecB [K03071]
- MC3_01235: signal recognition particle protein [K03106; EC 3.6.5.4]
- MC3_06680: signal recognition particle-docking protein FtsY [K03110]
- tatA (MC3_06480): twin arginine translocase protein A [K03116]
- MC3_06740: Sec-independent protein translocase protein TatC [K03118]
- MC3_00910: signal peptidase I [K03100; EC 3.4.21.89]
- lspA (MC3_03155): lipoprotein signal peptidase [K03101; EC 3.4.23.36]

The pathway described above: Protein export - Rickettsia slovaca D-CWPP
KEGG pathway rsw03060
Class: Genetic Information Processing > Folding, sorting and degradation

The protein export is the active transport of proteins from the cytoplasm to the exterior of the cell, or to the periplasmic compartment in Gram-negative bacteria. The sec dependent pathway is the general protein export system that transports newly synthesized proteins into or across the cell membrane. The translocation channel is formed from a conserved trimeric membrane protein complex, called the Sec61/SecY complex. The twin-arginine translocation (Tat) pathway is another protein transport system that transports folded proteins in bacteria, archaea, and chloroplasts. Many Tat systems comprise three functionally different membrane proteins, TatA, TatB, and TatC, but TatA and TatE seem to have overlapping functions, with TatA having by far the more important role.
